Organism: Methylorubrum salsuginis. Proteins placed by automatic annotation (unreviewed entries).

Member: apolipoprotein N-acyltransferase (EC 2.3.1.269). Genes: lnt (SAMN04488125_101525, A0A1I3Z712)
  N-terminal S-1,2-diacyl-sn-glyceryl-L-cysteinyl-[lipoprotein] + a glycerophospholipid = N-acyl-S-1,2-diacyl-sn-glyceryl-L-cysteinyl-[lipoprotein] + a 2-acyl-sn-glycero-3-phospholipid + H(+) [RHEA:48228]

Pathway: lipoprotein biosynthesis (N-acyl transfer) (protein modification) in Methylorubrum salsuginis.
